rxfp3.3a3
Organism: Danio rerio

Ligands in cell-cell communication lists:
1. insl5a: listed by ConnectomeDB2025; inferred from the human pair; PMID 15525639
2. kng1: listed by ConnectomeDB2025; inferred from the human pair; PMID 14530218
3. rln3b: listed by ConnectomeDB2025; inferred from the human pair; PMID 14522967, 15367576